Histidine metabolism - Syngnathus scovelli (Gulf pipefish)
KEGG pathway sscv00340
Organism: Syngnathus scovelli (Gulf pipefish) (Eukaryotes > Animals > Fishes > other Teleostei)
Projected from a reference pathway through KEGG orthologs, so not all of it need apply to this organism.
Class: Metabolism > Amino acid metabolism

## Histidine degradation, histidine => N-formiminoglutamate => glutamate (module M00045, complete in this genome)
(1) L-Histidine => Urocanate. L-Histidine <=> Urocanate + Ammonia (R01168, EC 4.3.1.3). Catalysed by histidine ammonia-lyase: hal (125970271), 125992267.
(2) Urocanate => 4-Imidazolone-5-propanoate. 4-Imidazolone-5-propanoate <=> Urocanate + H2O (R02914, EC 4.2.1.49). Catalysed by urocanate hydratase: uroc1 (125977731).
(3) 4-Imidazolone-5-propanoate => N-Formimino-L-glutamate. 4-Imidazolone-5-propanoate + H2O <=> N-Formimino-L-glutamate (R02288, EC 3.5.2.7). Catalysed by imidazolonepropionase: amdhd1 (125992300).
(4) N-Formimino-L-glutamate => N-Formyl-L-glutamate. Reaction R02286. No gene is listed for this step.
(5) N-Formyl-L-glutamate => L-Glutamate. Reaction R00525. No gene is listed for this step.
- Alternative to steps 4-5: N-Formimino-L-glutamate <=> L-Glutamate. 5-Formiminotetrahydrofolate + L-Glutamate <=> Tetrahydrofolate + N-Formimino-L-glutamate (R02287, EC 2.1.2.5). Catalysed by glutamate formiminotransferase / formiminotetrahydrofolate cyclodeaminase: ftcd (125988087).

## Further reactions
- Imidazole-4-acetaldehyde => Imidazole-4-acetate. Imidazole-4-acetaldehyde + NAD+ + H2O <=> Imidazole-4-acetate + NADH + H+ (R04065, EC 1.2.1.3). Catalysed by aldehyde dehydrogenase (NAD+): 125975135, aldh3a2b (125982705), aldh16a1 (125983086), 125972235; aldehyde dehydrogenase family 9 member A1: 125975329, 125985388; aldehyde dehydrogenase family 7 member A1: aldh7a1 (125969578).
- N-Formyl-L-aspartate => L-Aspartate. N-Formyl-L-aspartate + H2O <=> Formate + L-Aspartate (R00526, EC 3.5.1.15). Catalysed by aspartoacylase: aspa (125982713).
- Carnosine => L-Histidine. Carnosine + H2O <=> beta-Alanine + L-Histidine (R01166, EC 3.4.13.18). Catalysed by cytosolic nonspecific dipeptidase: cndp2 (125986737).
- L-Histidine => Histamine. L-Histidine <=> Histamine + CO2 (R01167, EC 4.1.1.22). Catalysed by histidine decarboxylase: 125966980, hdc (125967121).
- Histamine => Imidazole-4-acetaldehyde. Histamine + Oxygen + H2O <=> Imidazole-4-acetaldehyde + Ammonia + Hydrogen peroxide (R02150, EC 1.4.3.22). Catalysed by diamine oxidase: aoc1 (125986151).
- Histamine => N-Methylhistamine. S-Adenosyl-L-methionine + Histamine <=> S-Adenosyl-L-homocysteine + N-Methylhistamine (R02155, EC 2.1.1.8). Catalysed by histamine N-methyltransferase: hnmt (125973188).
- N-Methylhistamine => Methylimidazole acetaldehyde. N-Methylhistamine + H2O + Oxygen <=> Methylimidazole acetaldehyde + Ammonia + Hydrogen peroxide (R04674, EC 1.4.3.22, 1.4.3.4). Catalysed by monoamine oxidase: maoa (125973597); diamine oxidase: aoc1.
- Methylimidazole acetaldehyde => Methylimidazoleacetic acid. Methylimidazole acetaldehyde + NAD+ + H2O <=> Methylimidazoleacetic acid + NADH + H+ (R04996, EC 1.2.1.5). Catalysed by aldehyde dehydrogenase (NAD(P)+): aldh3b1 (125983993), aldh3b4 (125993518).
- Carnosine => beta-Alanyl-N(pi)-methyl-L-histidine. S-Adenosyl-L-methionine + Carnosine <=> S-Adenosyl-L-homocysteine + beta-Alanyl-N(pi)-methyl-L-histidine (R02144, EC 2.1.1.22). Catalysed by carnosine N-methyltransferase: carnmt1 (125994666).

## Compounds on the reference map, across all species
L-Glutamate; 2-Oxoglutarate; L-Aspartate; 5-Phospho-alpha-D-ribose 1-diphosphate; L-Histidine; Carnosine; Histamine; N-Formimino-L-glutamate; Urocanate; L-Histidinol; N-Formyl-L-aspartate; N-Formyl-L-glutamate; L-Histidinol phosphate; N(pi)-Methyl-L-histidine; beta-Alanyl-N(pi)-methyl-L-histidine; 3-(Imidazol-4-yl)-2-oxopropyl phosphate; L-Histidinal; 1-(5-Phospho-D-ribosyl)-ATP; Phosphoribosyl-AMP; Imidazole-4-acetate; Imidazol-5-yl-pyruvate; N-Formimino-L-aspartate; 4-Imidazolone-5-propanoate; 1-(5-Phosphoribosyl)imidazole-4-acetate; D-erythro-1-(Imidazol-4-yl)glycerol 3-phosphate; 1-(5'-Phosphoribosyl)-5-amino-4-imidazolecarboxamide; 5-(5-Phospho-D-ribosylaminoformimino)-1-(5-phosphoribosyl)-imidazole-4-carboxamide; N-(5'-Phospho-D-1'-ribulosylformimino)-5-amino-1-(5''-phospho-D-ribosyl)-4-imidazolecarboxamide; N-Methylhistamine; Imidazole-4-acetaldehyde; (1-Ribosylimidazole)-4-acetate; 4-Imidazolone-5-acetate; 4-(beta-Acetylaminoethyl)imidazole; Hydantoin-5-propionate; Imidazole lactate; Ergothioneine; Thiourocanic acid; 4-Oxoglutaramate; Hercynine; Methylimidazole acetaldehyde; Methylimidazoleacetic acid; N-Carbamyl-L-glutamate; Isoglutamine; Formylisoglutamine; Dihydrourocanate; S-(Hercyn-2-yl)-L-cysteine S-oxide; gamma-L-Glutamyl-S-(hercyn-2-yl)-L-cysteine S-oxide

## Modules complete in this genome
- Histidine degradation, histidine => N-formiminoglutamate => glutamate (M00045)

## Related pathways
- Pentose phosphate pathway; Purine metabolism; Alanine, aspartate and glutamate metabolism
